beta-Alanine metabolism - Kryptolebias marmoratus (mangrove rivulus)
KEGG pathway kmr00410
Organism: Kryptolebias marmoratus (mangrove rivulus) (Eukaryotes > Animals > Fishes > other Teleostei)
Genes are placed on KEGG's reference pathway by orthology. The organism may not use every step.
Class: Metabolism > Metabolism of other amino acids

Pyrimidine degradation, uracil => beta-alanine, thymine => 3-aminoisobutanoate (module M00046, complete in this genome):
1) Uracil <=> 5,6-Dihydrouracil. 5,6-Dihydrouracil + NADP+ <=> Uracil + NADPH + H+ (R00978, EC 1.3.1.2). Catalysed by dihydropyrimidine dehydrogenase (NADP+): dpydb (108239550).
2) 5,6-Dihydrouracil <=> 3-Ureidopropionate. 5,6-Dihydrouracil + H2O <=> 3-Ureidopropionate (R02269, EC 3.5.2.2). Catalysed by dihydropyrimidinase: dpys (108234223).
3) 3-Ureidopropionate <=> beta-Alanine. 3-Ureidopropionate + H2O <=> beta-Alanine + CO2 + Ammonia (R00905, EC 3.5.1.6). Catalysed by beta-ureidopropionase: upb1 (108235013).
4) New starting compound: Thymine => (R)-5,6-Dihydrothymine. (R)-5,6-Dihydrothymine + NADP+ <=> Thymine + NADPH + H+ (R01415, EC 1.3.1.2). Catalysed by dihydropyrimidine dehydrogenase (NADP+): dpydb.
5) (R)-5,6-Dihydrothymine => (R)-3-Ureidoisobutyrate. (R)-5,6-Dihydrothymine + H2O <=> (R)-3-Ureidoisobutyrate (R03055, EC 3.5.2.2). Catalysed by dihydropyrimidinase: dpys.
6) (R)-3-Ureidoisobutyrate => (R)-3-Amino-2-methylpropanoate. (R)-3-Ureidoisobutyrate + H2O <=> (R)-3-Amino-2-methylpropanoate + CO2 + Ammonia (R04666, EC 3.5.1.6). Catalysed by beta-ureidopropionase: upb1.

Malonate semialdehyde pathway, propanoyl-CoA => acetyl-CoA (module M00013, partly present):
1) Propanoyl-CoA <=> Propenoyl-CoA. Electron-transferring flavoprotein + Propanoyl-CoA <=> Reduced electron-transferring flavoprotein + Propenoyl-CoA (R04432, EC 1.3.8.1). Catalysed by butyryl-CoA dehydrogenase: acads (108244766). Alternatively: Propanoyl-CoA + Oxygen <=> Propenoyl-CoA + Hydrogen peroxide (R12356, EC 1.3.3.6). Catalysed by acyl-CoA oxidase: acox3 (108242282), acox1 (108248782).
2) Propenoyl-CoA <=> 3-Hydroxypropionyl-CoA. 3-Hydroxypropionyl-CoA <=> Propenoyl-CoA + H2O (R03045, EC 4.2.1.17). Catalysed by enoyl-CoA hydratase: echs1 (108233980); enoyl-CoA hydratase / 3-hydroxyacyl-CoA dehydrogenase / 3,2-trans-enoyl-CoA isomerase: ehhadh (108240797); enoyl-CoA hydratase / long-chain 3-hydroxyacyl-CoA dehydrogenase: hadhab (108239107).
3) 3-Hydroxypropionyl-CoA <=> 3-Hydroxypropanoate. 3-Hydroxypropanoate + CoA <=> 3-Hydroxypropionyl-CoA + H2O (R03158, EC 3.1.2.4). Catalysed by 3-hydroxyisobutyryl-CoA hydrolase: hibch (108247351).
4) 3-Hydroxypropanoate <=> 3-Oxopropanoate. Reaction R01608. No gene is listed for this step.
5) 3-Oxopropanoate => Acetyl-CoA. 3-Oxopropanoate + CoA + NAD+ <=> Acetyl-CoA + CO2 + NADH + H+ (R00705, EC 1.2.1.18, 1.2.1.27). Catalysed by malonate-semialdehyde dehydrogenase (acetylating) / methylmalonate-semialdehyde dehydrogenase: 108231883. Alternatively: 3-Oxopropanoate + CoA + NADP+ <=> Acetyl-CoA + CO2 + NADPH + H+ (R00706, EC 1.2.1.18). Catalysed by malonate-semialdehyde dehydrogenase (acetylating) / methylmalonate-semialdehyde dehydrogenase: 108231883.

Further reactions:
- beta-Alanine <=> 3-Oxopropanoate. beta-Alanine + 2-Oxoglutarate <=> 3-Oxopropanoate + L-Glutamate (R00908, EC 2.6.1.19). Catalysed by 4-aminobutyrate aminotransferase / (S)-3-amino-2-methylpropionate transaminase: abat (108248464).
- Carnosine => beta-Alanine + L-Histidine. Carnosine + H2O <=> beta-Alanine + L-Histidine (R01166, EC 3.4.13.18). Catalysed by cytosolic nonspecific dipeptidase: cndp2 (108237889).
- L-Aspartate => beta-Alanine. L-Aspartate <=> beta-Alanine + CO2 (R00489, EC 4.1.1.11, 4.1.1.15). Catalysed by glutamate decarboxylase: 108240781, 108238298, gad2 (108230397); sulfinoalanine decarboxylase / aspartate 1-decarboxylase: 108247746, 108247748, csad (108235168).
- Malonyl-CoA => Acetyl-CoA. Malonyl-CoA <=> Acetyl-CoA + CO2 (R00233, EC 4.1.1.9). Catalysed by malonyl-CoA decarboxylase: mlycd (108237436).
- Spermine => Spermidine + 3-Aminopropanal. Spermine + Oxygen + H2O <=> Spermidine + 3-Aminopropanal + Hydrogen peroxide (R09076, EC 1.5.3.16). Catalysed by spermine oxidase: smox (108231759).
- 3-Aminopropanal => beta-Alanine. 3-Aminopropanal + NAD+ + H2O <=> beta-Alanine + NADH + H+ (R00904, EC 1.2.1.3, 1.2.1.5). Catalysed by aldehyde dehydrogenase (NAD+): 108249480, aldh16a1 (108249597), aldh3a2b (108238888), 108239344, 108239348; aldehyde dehydrogenase (NAD(P)+): aldh3b1 (108248183), aldh3b4 (108234466); aldehyde dehydrogenase family 9 member A1: aldh9a1a.1 (108246250), aldh9a1b (108238305); aldehyde dehydrogenase family 7 member A1: aldh7a1 (108230647).
- 4-Aminobutyraldehyde => 4-Aminobutanoate. 4-Aminobutyraldehyde + NAD+ + H2O <=> 4-Aminobutanoate + NADH + H+ (R02549, EC 1.2.1.3). Catalysed by aldehyde dehydrogenase (NAD+): 108249480, aldh16a1, aldh3a2b, 108239344, 108239348; aldehyde dehydrogenase family 9 member A1: aldh9a1a.1, aldh9a1b; aldehyde dehydrogenase family 7 member A1: aldh7a1.
- 1,3-Diaminopropane => 3-Aminopropanal. 1,3-Diaminopropane + Oxygen + H2O <=> 3-Aminopropanal + Ammonia + Hydrogen peroxide (R03139, EC 1.4.3.21). Catalysed by primary-amine oxidase: aoc2 (108245363).

Compounds on the reference map, across all species:
Acetyl-CoA; L-Aspartate; Malonyl-CoA; beta-Alanine; Propanoyl-CoA; Uracil; L-Histidine; 3-Oxopropanoate; Spermidine; 4-Aminobutanoate; Malonate; Carnosine; 5,6-Dihydrouracil; 4-Aminobutyraldehyde; Spermine; Propynoate; Pantothenate; Propenoyl-CoA; 1,3-Diaminopropane; 3-Hydroxypropanoate; N-Acetyl-beta-alanine; beta-Alanyl-N(pi)-methyl-L-histidine; beta-Alanyl-CoA; 3-Ureidopropionate; D-4'-Phosphopantothenate; Quinolinate; beta-Alanyl-L-arginine; beta-Alanyl-L-lysine; 3-Aminopropanal; 3-Hydroxypropionyl-CoA; beta-Nitropropanoate; 3-Aminopropiononitrile

Modules complete in this genome:
- Pyrimidine degradation, uracil => beta-alanine, thymine => 3-aminoisobutanoate (M00046)

Related pathways:
- Fatty acid biosynthesis; Pyrimidine metabolism; Alanine, aspartate and glutamate metabolism; Arginine and proline metabolism; Propanoate metabolism; Pantothenate and CoA biosynthesis
